Organism: Herminiimonas arsenicoxydans. Proteins placed by automatic annotation (unreviewed entries).

Sub-pathway: 7,8-diaminononanoate from 8-amino-7-oxononanoate (SAM route)
Step 1 of 1: adenosylmethionine--8-amino-7-oxononanoate transaminase (EC 2.6.1.62). Genes: bioA (HEAR0100, A4G1E9)
  (8S)-8-amino-7-oxononanoate + S-adenosyl-L-methionine = S-adenosyl-4-methylsulfanyl-2-oxobutanoate + (7R,8S)-7,8-diammoniononanoate [RHEA:16861]

Sub-pathway: biotin from 7,8-diaminononanoate
Step 1 of 2: dethiobiotin synthase (EC 6.3.3.3). Genes: bioD (HEAR0101, A4G1F0)
  (7R,8S)-7,8-diammoniononanoate + CO2 + ATP = (4R,5S)-dethiobiotin + ADP + phosphate + 3 H(+) [RHEA:15805]

Not placed at a step:
Member: malonyl-[acyl-carrier protein] O-methyltransferase (EC 2.1.1.197). Genes: bioC (HEAR2920, A4G946)
  malonyl-[ACP] + S-adenosyl-L-methionine = malonyl-[ACP] methyl ester + S-adenosyl-L-homocysteine [RHEA:17105]

Pathway: biotin biosynthesis (cofactor biosynthesis) in Herminiimonas arsenicoxydans.
